Organism: Sus scrofa

Inferred computationally, by protein orthology, from the curated human pathway; names of forms and residue numbers follow that pathway's proteins.

Steps (the source gives no order):

Reaction 1: YAP1 binds TEAD1
Reaction: TEAD1 + YAP1 -> TEAD1:YAP1
Takes place in: nucleoplasm
Where:
  TEAD1:YAP1 = complex of TEAD1, YAP1
References, PMID: 19324876
Follows, from another pathway: Translocation of YAP1 to the nucleus

Reaction 2: WWTR1 (TAZ), TBX5, and PCAF form a complex
Reaction: TBX5 + KAT2B + WWTR1 -> TBX5:WWTR1:PCAF
Takes place in: nucleoplasm
Where:
  TBX5:WWTR1:PCAF = complex of TBX5, KAT2B, WWTR1
References, PMID: 16332960
Follows, from another pathway: Translocation of WWTR1 (TAZ) to the nucleus

Reaction 3: YAP1 binds TEAD3
Reaction: YAP1 + TEAD3 -> TEAD3:YAP1
Takes place in: nucleoplasm
Where:
  TEAD3:YAP1 = complex of YAP1, TEAD3
References, PMID: 19324876
Follows, from another pathway: Translocation of YAP1 to the nucleus

Reaction 4: YAP1 binds TEAD2
Reaction: YAP1 + TEAD2 -> TEAD2:YAP1
Takes place in: nucleoplasm
Where:
  TEAD2:YAP1 = complex of YAP1, TEAD2
References, PMID: 19324876
Follows, from another pathway: Translocation of YAP1 to the nucleus

Reaction 5: YAP1 binds TEAD4
Reaction: TEAD4 + YAP1 -> TEAD4:YAP1
Takes place in: nucleoplasm
Where:
  TEAD4:YAP1 = complex of TEAD4, YAP1
References, PMID: 19324876
Follows, from another pathway: Translocation of YAP1 to the nucleus

Reaction 6: WWTR1 (TAZ) binds TEAD
Reaction: TEADs + WWTR1 -> TEAD:WWTR1(TAZ)
Takes place in: nucleoplasm
Where:
  TEADs = any of TEAD1, TEAD2, TEAD3, TEAD4
  TEAD:WWTR1(TAZ) = complex of TEADs, WWTR1
References, PMID: 19324876, 19324877
Follows, from another pathway: Translocation of WWTR1 (TAZ) to the nucleus

Genes (8): KAT2B, TBX5, TEAD1, TEAD2, TEAD3, TEAD4, WWTR1, YAP1

Name of the pathway: YAP1- and WWTR1 (TAZ)-stimulated gene expression
Reactome R-SSC-2032785; GO: transcription initiation at RNA polymerase II promoter (GO:0006367)

Parent pathway: Generic Transcription Pathway

References, PMID: 16332960, 20452772